L-cysteine biosynthesis in Fregetta grallaria

Class: Amino-acid biosynthesis. Proteins placed by automatic annotation (unreviewed entries).

Sub-pathway: L-cysteine from L-homocysteine and L-serine
Step 1 of 2: cystathionine beta-synthase (EC 4.2.1.22). Genes: Cbs_4 (FREGRA_R06183, A0A7L3YKG0)
  L-homocysteine + L-serine = L,L-cystathionine + H2O [RHEA:10112]
Step 2 of 2: cystathionine gamma-lyase (EC 4.4.1.1); homocysteine desulfhydrase (EC 4.4.1.2). Genes: Cth (FREGRA_R13080, A0A7L3ZAV5)
  L,L-cystathionine + H2O = 2-oxobutanoate + L-cysteine + NH4(+) [RHEA:14005]
  L-homoserine = 2-oxobutanoate + NH4(+) [RHEA:24923]
  L-homocysteine + H2O = 2-oxobutanoate + hydrogen sulfide + NH4(+) + H(+) [RHEA:14501]
  L-cysteine + H2O = hydrogen sulfide + pyruvate + NH4(+) + H(+) [RHEA:24931]
  L-selenocystathionine + H2O = L-selenocysteine + 2-oxobutanoate + NH4(+) [RHEA:31151]
